Chorismate biosynthesis in Cystoisospora suis

Class: Metabolic intermediate biosynthesis. Proteins placed by automatic annotation (unreviewed entries).

Sub-pathway: chorismate from D-erythrose 4-phosphate and phosphoenolpyruvate
Step 1 of 7: 3-deoxy-7-phosphoheptulonate synthase (EC 2.5.1.54). Genes: CSUI_000850 (A0A2C6LDW7)
  D-erythrose 4-phosphate + phosphoenolpyruvate + H2O = 7-phospho-2-dehydro-3-deoxy-D-arabino-heptonate + phosphate [RHEA:14717]

Not placed at a step:
Other members. Genes: CSUI_004714 (A0A2C6KZI5)
